Organism: Rattus norvegicus (translated from human by orthology)
Evidence: text mining, prediction, high-throughput screens or automatic expansion of pathway diagrams; not curated as such by hand

Text-mined or predicted regulation:
- Egr1 regulates transcription of [this gene product] [ENCODE-proximal, PAZAR, DoRothEA confidence D; PMID 20690147]
- Esr2 induces transcription of [this gene product] [GEREDB; PMID 14676828]
- Transcription factors without a cited paper, each regulates transcription of [this gene product]: E2f4 [HOCOMOCO, PAZAR, DoRothEA confidence C]; Ets1, Fos, Hnf4a, Spi1 [PAZAR, DoRothEA confidence D]
- Transcription factors without a cited paper, each induces transcription of [this gene product]: Jun [TFactS, TRRD, DoRothEA confidence D]

Target: ENSRNOG00000069283
Identifier: A0A8I6GH26